Protein modification > phosphorylation > protein serine/threonine phosphatase superfamily > PPP Fe-Zn-dependent phosphatase families > PP2A-class  phosphatase complexes > catalytic component C
Miscanthus sinensis, MapMan bin assignment (PLAZA 5.0)

Identifier: 18.4.25.1.2.5
Parent bin: Protein modification > phosphorylation > protein serine/threonine phosphatase superfamily > PPP Fe-Zn-dependent phosphatase families > PP2A-class  phosphatase complexes

Genes assigned to this bin (9):
- Misin01G469300
- Misin01G228700
- Misin02G220300
- Misin02G463600
- Misin01G041900
- Misin08G080900
- Misin18G171100
- Misin19G168600
- Misin02G026900
